S-adenosyl-L-methionine biosynthesis in Marinitenerispora sediminis

Class: Amino-acid biosynthesis. Proteins placed by automatic annotation (unreviewed entries).

Sub-pathway: S-adenosyl-L-methionine from L-methionine
Step 1 of 1: methionine adenosyltransferase (EC 2.5.1.6). Genes: metK (DEF24_00135, A0A368TF16)
  L-methionine + ATP + H2O = S-adenosyl-L-methionine + phosphate + diphosphate [RHEA:21080]
